A KEGG organism pathway
Organism: Ruminococcus lactaris (Prokaryotes > Bacteria > Clostridia > Mediterraneibacter)
The steps and any description are KEGG's general ones. This genome's genes are matched to them by orthology.

Reaction sequence 1 (genes listed for only part of it):
1. D-Glyceraldehyde 3-phosphate + Pyruvate <=> 1-Deoxy-D-xylulose 5-phosphate. Pyruvate + D-Glyceraldehyde 3-phosphate <=> 1-Deoxy-D-xylulose 5-phosphate + CO2 (R05636, EC 2.2.1.7). Catalysed by 1-deoxy-D-xylulose-5-phosphate synthase: dxs (NQ541_05140), NQ541_05300.
2. 1-Deoxy-D-xylulose 5-phosphate => 2-C-Methyl-D-erythritol 4-phosphate. 2-C-Methyl-D-erythritol 4-phosphate + NADP+ <=> 1-Deoxy-D-xylulose 5-phosphate + NADPH + H+ (R05688, EC 1.1.1.267). Catalysed by 1-deoxy-D-xylulose-5-phosphate reductoisomerase: dxr (NQ541_08460).
3. 2-C-Methyl-D-erythritol 4-phosphate => 4-(Cytidine 5'-diphospho)-2-C-methyl-D-erythritol. 2-C-Methyl-D-erythritol 4-phosphate + CTP <=> 4-(Cytidine 5'-diphospho)-2-C-methyl-D-erythritol + Diphosphate (R05633, EC 2.7.7.60). Catalysed by 2-C-methyl-D-erythritol 4-phosphate cytidylyltransferase: ispD (NQ541_01760).
4. 4-(Cytidine 5'-diphospho)-2-C-methyl-D-erythritol => 2-Phospho-4-(cytidine 5'-diphospho)-2-C-methyl-D-erythritol. 4-(Cytidine 5'-diphospho)-2-C-methyl-D-erythritol + ATP <=> 2-Phospho-4-(cytidine 5'-diphospho)-2-C-methyl-D-erythritol + ADP (R05634, EC 2.7.1.148). Catalysed by 4-diphosphocytidyl-2-C-methyl-D-erythritol kinase: ispE (NQ541_10265).
5. 2-Phospho-4-(cytidine 5'-diphospho)-2-C-methyl-D-erythritol => 2-C-Methyl-D-erythritol 2,4-cyclodiphosphate. 2-Phospho-4-(cytidine 5'-diphospho)-2-C-methyl-D-erythritol <=> 2-C-Methyl-D-erythritol 2,4-cyclodiphosphate + CMP (R05637, EC 4.6.1.12). Catalysed by 2-C-methyl-D-erythritol 2,4-cyclodiphosphate synthase: ispF (NQ541_04540).
6. 2-C-Methyl-D-erythritol 2,4-cyclodiphosphate => 1-Hydroxy-2-methyl-2-butenyl 4-diphosphate. 2-C-Methyl-D-erythritol 2,4-cyclodiphosphate + 2 Reduced ferredoxin <=> 1-Hydroxy-2-methyl-2-butenyl 4-diphosphate + H2O + 2 Oxidized ferredoxin (R08689, EC 1.17.7.1). Catalysed by (E)-4-hydroxy-3-methylbut-2-enyl-diphosphate synthase: ispG (NQ541_04385). Alternatively: 1-Hydroxy-2-methyl-2-butenyl 4-diphosphate + H2O + Oxidized flavodoxin <=> 2-C-Methyl-D-erythritol 2,4-cyclodiphosphate + Reduced flavodoxin (R10859, EC 1.17.7.3). Catalysed by (E)-4-hydroxy-3-methylbut-2-enyl-diphosphate synthase: ispG.
7. 1-Hydroxy-2-methyl-2-butenyl 4-diphosphate => Isopentenyl diphosphate. 1-Hydroxy-2-methyl-2-butenyl 4-diphosphate + 2 Reduced ferredoxin + 2 H+ <=> Isopentenyl diphosphate + 2 Oxidized ferredoxin + H2O (R05884, EC 1.17.7.4). Catalysed by 4-hydroxy-3-methylbut-2-en-1-yl diphosphate reductase: ispH (NQ541_05755).
8. Isopentenyl diphosphate <=> Dimethylallyl diphosphate. Reaction R01123. No gene is listed for this step.

Reaction sequence 2:
1. Dimethylallyl diphosphate + Isopentenyl diphosphate => Geranyl diphosphate. Dimethylallyl diphosphate + Isopentenyl diphosphate <=> Diphosphate + Geranyl diphosphate (R01658, EC 2.5.1.1). Catalysed by geranylgeranyl diphosphate synthase, type II: NQ541_05135.
2. Geranyl diphosphate + Isopentenyl diphosphate => trans,trans-Farnesyl diphosphate. Geranyl diphosphate + Isopentenyl diphosphate <=> Diphosphate + trans,trans-Farnesyl diphosphate (R02003, EC 2.5.1.10). Catalysed by geranylgeranyl diphosphate synthase, type II: NQ541_05135.
3. trans,trans-Farnesyl diphosphate + Isopentenyl diphosphate => Geranylgeranyl diphosphate. trans,trans-Farnesyl diphosphate + Isopentenyl diphosphate <=> Diphosphate + Geranylgeranyl diphosphate (R02061, EC 2.5.1.29). Catalysed by geranylgeranyl diphosphate synthase, type II: NQ541_05135.

Further reactions:
* 1-Hydroxy-2-methyl-2-butenyl 4-diphosphate => Dimethylallyl diphosphate. Dimethylallyl diphosphate + 2 Oxidized ferredoxin + H2O <=> 1-Hydroxy-2-methyl-2-butenyl 4-diphosphate + 2 Reduced ferredoxin + 2 H+ (R08210, EC 1.17.7.4). Catalysed by 4-hydroxy-3-methylbut-2-en-1-yl diphosphate reductase: ispH.
* trans,trans-Farnesyl diphosphate => di-trans,poly-cis-Undecaprenyl diphosphate. trans,trans-Farnesyl diphosphate + 8 Isopentenyl diphosphate <=> di-trans,poly-cis-Undecaprenyl diphosphate + 8 Diphosphate (R06447, EC 2.5.1.31). Catalysed by undecaprenyl diphosphate synthase: NQ541_08470.

The pathway described above: Terpenoid backbone biosynthesis - Ruminococcus lactaris
KEGG pathway rlr00900
Class: Metabolism > Metabolism of terpenoids and polyketides
